MapMan bin: Amino acid metabolism > biosynthesis > aspartate family > asparagine
Species: Setaria viridis
Database: MapMan bin assignment (PLAZA 5.0)
Identifier: 4.1.2.1
Parent bin: Amino acid metabolism > biosynthesis > aspartate family
Child terms with annotated genes: Amino acid metabolism > biosynthesis > aspartate family > asparagine > glutamine-dependent asparagine synthetase (4); Amino acid metabolism > biosynthesis > aspartate family > asparagine > L-asparaginase (4); Amino acid metabolism > biosynthesis > aspartate family > asparagine > asparagine aminotransaminase (1); Amino acid metabolism > biosynthesis > aspartate family > asparagine > omega-amidase (2)

Amino acid metabolism > biosynthesis > aspartate family > asparagine > glutamine-dependent asparagine synthetase (4):
LOC117838889, LOC117839040, LOC117849985, Sevir.4G118903

Amino acid metabolism > biosynthesis > aspartate family > asparagine > L-asparaginase (4):
LOC117836010, LOC117842651, LOC117863672, LOC117864972

Amino acid metabolism > biosynthesis > aspartate family > asparagine > asparagine aminotransaminase (1):
LOC117862076

Amino acid metabolism > biosynthesis > aspartate family > asparagine > omega-amidase (2):
- LOC117838352 (omega-amidase, chloroplastic)
- LOC117851775 (omega-amidase, chloroplastic)
